# Protein homeostasis > ubiquitin-proteasome system > ubiquitin-fold protein conjugation > ubiquitin conjugation (ubiquitylation) > ubiquitin-ligase E3 activities > RING-domain E3 ligase activities > RING-H2-class ligase activities > ubiquitin protein ligase (RIE1)

Organism: Glycine max
Source: MapMan bin assignment (MapMan store resource 533)

Genes assigned to this bin (12):
LOC100805848, LOC100790497, LOC100808066, LOC100816519, LOC100779757, LOC100808028, LOC100776124, LOC100795425, LOC100806994, LOC100785943, LOC100800429, LOC100797651

Identifier: 19.2.2.1.4.3.3.7
Parent bin: Protein homeostasis > ubiquitin-proteasome system > ubiquitin-fold protein conjugation > ubiquitin conjugation (ubiquitylation) > ubiquitin-ligase E3 activities > RING-domain E3 ligase activities > RING-H2-class ligase activities
